# DNA replication - Streptomyces kordofanensis
KEGG pathway skor03030
Organism: Streptomyces kordofanensis (Prokaryotes > Bacteria > Actinomycetota > Streptomyces)
Projected from a reference pathway through KEGG orthologs, so not all of it need apply to this organism.
Only part of this genome's gene assignments is listed here.
Class: Genetic Information Processing > Replication and repair

A complex network of interacting proteins and enzymes is required for DNA replication. Generally, DNA replication follows a multistep enzymatic pathway. At the DNA replication fork, a DNA helicase (DnaB or MCM complex) precedes the DNA synthetic machinery and unwinds the duplex parental DNA in cooperation with the SSB or RPA. On the leading strand, replication occurs continuously in a 5 to 3 direction, whereas on the lagging strand, DNA replication occurs discontinuously by synthesis and joining of short Okazaki fragments. In prokaryotes, the leading strand replication apparatus consists of a DNA polymerase (pol III core), a sliding clamp (beta), and a clamp loader (gamma delta complex). The DNA primase (DnaG) is needed to form RNA primers. Normally, during replication of the lagging-strand DNA template, an RNA primer is removed either by an RNase H or by the 5 to 3 exonuclease activity of DNA pol I, and the DNA ligase joins the Okazaki fragments. In eukaryotes, three DNA polymerases (alpha, delta, and epsilon) have been identified. DNA primase forms a permanent complex with DNA polymerase alpha. PCNA and RFC function as a clamp and a clamp loader. FEN 1 and RNase H1 remove the RNA from the Okazaki fragments and DNA ligase I joins the DNA.

Genes:
- polA (LUW75_19320): DNA polymerase I [K02335; EC 2.7.7.7]
- dnaE (LUW75_19050): DNA polymerase III subunit alpha [K02337; EC 2.7.7.7]
- dnaN (LUW75_12420): DNA polymerase III subunit beta [K02338; EC 2.7.7.7]
